AGORA2 Enterococcus faecalis PC1 1: Plant polysaccharide degradation
Organism: Enterococcus faecalis PC1 1
7 reactions and 7 genes.

1. UDP-apiose:apigenin 7-O-beta-D-glucoside 2-O-beta-D-apiofuranosyltransferase (ABGAFT)
   Apigenin 7-O-beta-D-glucoside + UDP-apiose <-> Apigenin 7-O-[beta-D-apiosyl-(1->2)-beta-D-glucoside] + H+ + UDP  (cytosol)
   Genes: CUI_RS14420

2. ATP:L-arabinose 1-phosphotransferase (ARABPT)
   L-arabinose + ATP <-> ADP + beta-L-Arabinose 1-phosphate  (cytosol)
   Genes: CUI_RS11255 or WP_002364952.1

3. Digalacturonate hydrolase (DGNTH)
   Digalacturonate + H2O <-> 2 D-Galacturonate  (cytosol)
   Genes: WP_002365581.1 or CUI_RS12585

4. Beta-2-1 fructan degradation, extracellular (KESTOASEe), EC 3.2.1.65
   2 H2O + Kestose (2 fru, 1 glc inulin-type fructo-oligosaccharide) -> 2 D-Fructose + D-glucose  (extracellular space)

5. Beta-2-1 fructan degradation, extracellular (KESTOPTASEe), EC 3.2.1.65
   4 H2O + Kestopentaose (4 fru, 1 glc inulin-type fructo-oligosaccharide) -> 4 D-Fructose + D-glucose  (extracellular space)

6. Beta-2-1 fructan degradation, extracellular (KESTOTTRASEe), EC 3.2.1.65
   3 H2O + Kestotetraose (3 fru, 1 glc inulin-type fructo-oligosaccharide) -> 3 D-Fructose + D-glucose  (extracellular space)

7. sucrose hydrolyzing enzyme (SUCR), EC 3.2.1.26
   H2O + Sucrose -> D-Fructose + D-glucose  (cytosol)
   Genes: WP_002365582.1 or WP_002391272.1
   MetaNetX MNXR93687